Organism: Malus domestica
Source: MapMan bin assignment (PLAZA 5.0)

Genes assigned to this bin (2):
- MD03G1148700
- MD00G1049000

MapMan bin: Secondary metabolism > terpenoids > carotenoid biosynthesis > carotenes > lycopene beta cyclase (LCY-b)
Identifier: 9.1.6.1.6
Parent bin: Secondary metabolism > terpenoids > carotenoid biosynthesis > carotenes
